D-tagatose 6-phosphate degradation in Liquorilactobacillus satsumensis DSM 16230 = JCM 12392

Class: Carbohydrate metabolism. Proteins placed by automatic annotation (unreviewed entries).

Sub-pathway: D-glyceraldehyde 3-phosphate and glycerone phosphate from D-tagatose 6-phosphate
Step 1 of 2: tagatose-6-phosphate kinase (EC 2.7.1.144). Genes: FD50_GL000284 (A0A0R1V0C6), FD50_GL000281 (A0A0R1V1L7), FD50_GL000780 (A0A0R1V4P3), FD50_GL000498 (A0A0R1V584)
  D-tagatofuranose 6-phosphate + ATP = D-tagatofuranose 1,6-bisphosphate + ADP + H(+) [RHEA:12420]
Step 2 of 2: tagatose-bisphosphate aldolase (EC 4.1.2.40). Genes: lacD (FD50_GL000286, A0A0R1V083), lacD (FD50_GL000279, A0A0R1V7E2)
  D-tagatofuranose 1,6-bisphosphate = D-glyceraldehyde 3-phosphate + dihydroxyacetone phosphate [RHEA:22948]
